Organism: Oryza sativa ssp. indica
Source: MapMan bin assignment (PLAZA 5.0)

Genes assigned to this bin (49):
OsR498G0917665300.01, OsR498G0407698800.01, OsR498G0101517800.01, OsR498G0203559000.01, OsR498G0100880900.01, OsR498G1018375100.01, OsR498G1220781400.01, OsR498G0916834400.01, OsR498G0612914900.01, OsR498G0714022900.01, OsR498G0917179000.01, OsR498G0509618600.01, OsR498G0714454900.01, OsR498G0101118200.01, OsR498G0101542000.01, OsR498G0815975800.01, OsR498G1018972100.01, OsR498G0100261800.01, OsR498G0613349200.01, OsR498G1018800500.01, OsR498G0509618900.01, OsR498G1220782600.01, OsR498G0305701100.01, OsR498G1221706000.01, OsR498G1119927600.01,
OsR498G1120425000.01, OsR498G0100071400.01, OsR498G0409545600.01, OsR498G0305254600.01, OsR498G0917665900.01, OsR498G0816563700.01, OsR498G0612746800.01, OsR498G1221377600.01, OsR498G0408940900.01, OsR498G0101514000.01, OsR498G1221382800.01, OsR498G0203983400.01, OsR498G0102288300.01, OsR498G0815268500.01, OsR498G0101514400.01, OsR498G0510747200.01, OsR498G0612565500.01, OsR498G0203195500.01, OsR498G0101515200.01, OsR498G0917178000.01, OsR498G0917175800.01, OsR498G0510052200.01, OsR498G0101922300.01, OsR498G1221188800.01

MapMan bin: Solute transport > primary active transport > ABC superfamily > ABC2 family > subfamily ABCG transporter
Identifier: 24.1.3.2.2
Parent bin: Solute transport > primary active transport > ABC superfamily > ABC2 family
